A KEGG organism pathway
Organism: Larimichthys crocea (large yellow croaker) (Eukaryotes > Animals > Fishes > other Teleostei)
Projected from a reference pathway through KEGG orthologs, so not all of it need apply to this organism.

Interactions and regulation (reference wiring, genes placed by orthology):
- Key: -> activation, -| inhibition, => induced expression, =| repressed expression, --- binding, -+- dissociation, ..> indirect effect, -/- lost interaction, ... state change.
- L-Leucine -| sesn2
- sesn2 -| mios group (mios, seh1l, wdr24, sec13)
- mios group -| depdc5/nprl2/nprl3
- depdc5/nprl2/nprl3 -| rraga
- rraga --- rragca/rragcb/rragd
- L-Arginine -| castor1
- castor1 -| mios group
- castor1 --- castor2
- slc7a5/104920210 [SLC7A5] --- slc3a2b/slc3a2a/104929379 [SLC3A2]
- AMP -> prkaa1/prkaa2
- prkaa1/prkaa2 -> the complex of tsc1b/tsc2 + tbc1d7 (phosphorylation)
- prkaa1/prkaa2 -| mtor (phosphorylation)
- the complex of tsc1b/tsc2 + tbc1d7 -| rheb/rhebl1
- rheb/rhebl1 -> mtor
- mtor --- mlst8; telo2; rptor; tti1
- mtor -> clip1a/clip1b; grb10b/104937108 [GRB10]; lpin2 group (lpin2, lpin1a, lpin1b, zgc:123305); rps6kb1a/104930044 [RPS6KB] (phosphorylation)
- mtor -| ulk1a/ulk1b/ulk2; eif4ebp1/104920089 [EIF4EBP1] (phosphorylation)
- telo2 --- tti1
- eif4ebp1/104920089 [EIF4EBP1] -| eif4e2 group (eif4e2, eif4e2rs1, eif4eb, eif4e1c, 104917906 [EIF4E])
- rps6kb1a/104930044 [RPS6KB] -> eif4ba; rps6 (phosphorylation)
- the complex of stk11 + strada/stradb + cab39l1/cab39l/cab39 -> prkaa1/prkaa2 (phosphorylation)
- slc38a9 -> lamtor1 group (lamtor1, lamtor2, lamtor3, lamtor4, lamtor5)
- lamtor1 group -> the complex of rraga + rragca/rragcb/rragd
- the complex of rraga + rragca/rragcb/rragd -> mtor
- atp6v1ab group (atp6v1ab, atp6v1b2a, atp6v1b2b, atp6v1c2, atp6v1c1b, atp6v1c1, atp6v1d, atp6v1e1a, atp6v1e1b, atp6v1f, atp6v1g1, atp6v1h) -> lamtor1 group
- fnip1 --- flcn
- the complex of flcn + fnip1 -> the complex of rraga + rragca/rragcb/rragd
- skp2 -| rraga (ubiquitination)
- rnf152 -| rraga (ubiquitination)
- wnt1 group (wnt1, wnt2, wnt3, wnt3a, wnt4, wnt4b, wnt5a, wnt5b, wnt6b, wnt7ab, wnt7aa, wnt7bb, wnt7ba, wnt8b, wnt9b, wnt9a, wnt10b, wnt10a, wnt11, wnt16, 104922301 [WNT2], 104932064 [WNT2], 104924241 [WNT8], 104924242 [WNT8]) -> the complex of fzd1 group (fzd1, fzd2, fzd3a, fzd4, fzd5, fzd8a, fzd6, fzd10, fzd9b, 104936971 [FZD1_7], 104940210 [FZD3], 104929446 [FZD5_8]) + lrp6/lrp5
- the complex of fzd1 group + lrp6/lrp5 -> dvl2 group (dvl2, dvl1, dvl3b, 104933929 [DVL])
- dvl2 group -| gsk3ba
- gsk3ba -> the complex of tsc1b/tsc2 + tbc1d7 (phosphorylation)
- tnfb/104931067 [TNF]/104931068 [TNF] -> tnfrsf1a
- tnfrsf1a -> ikbkb
- ikbkb -| the complex of tsc1b/tsc2 + tbc1d7 (phosphorylation)
- fzd1 group --- lrp6/lrp5
- ddit4/104930521 [DDIT4] -> the complex of tsc1b/tsc2 + tbc1d7
- deptor/si:dkeyp-97e7.9 -| mtor
- ptenb/104929647 [PTEN] -| Phosphatidylinositol-3,4,5-trisphosphate (phosphorylation)
- Phosphatidylinositol-3,4,5-trisphosphate -> pdpk1b
- pdpk1b -> akt3b group (akt3b, akt2, akt3a, akt1, 104935530 [AKT]) (phosphorylation)
- akt3b group -> 104930409 [IKBKA]/104928982 [IKBKA]
- akt3b group -| akt1s1; the complex of tsc1b/tsc2 + tbc1d7 (phosphorylation)
- akt1s1 -| rptor; mtor
- 104930409 [IKBKA]/104928982 [IKBKA] -> mtor (phosphorylation)
- mtor --- rictor/104928039 [RICTOR]
- mtor -> rhoaa group (rhoaa, rhoab, 104933314 [RHOA], 104931794 [RHOA], 104932082 [RHOA]); prkcab group (prkcab, prkcaa, prkcbb, prkcg, 104929965 [PRKCB]); sgk2b/sgk1/si:ch211-195b13.1 (phosphorylation)
- rictor/104928039 [RICTOR] --- mapkap1; prr5a/prr5l/104940542 [PRR5]
- igf3 group (igf3, igf1, insb, ins, 104931882 [INS]) -> igf1rb group (igf1rb, igf1ra, insra, insrb)
- igf1rb group -> grb2b; si:ch73-335l21.1
- grb2b -> sos2/sos1
- sos2/sos1 -> hras/kras/zgc:55558
- hras/kras/zgc:55558 -> braf/raf1a
- braf/raf1a -> map2k1/map2k2a/map2k2b (phosphorylation)
- map2k1/map2k2a/map2k2b -> mapk3/mapk1 (phosphorylation)
- mapk3/mapk1 -> rps6ka3b group (rps6ka3b, rps6ka1, rps6kal, rps6ka2) (phosphorylation)
- mapk3/mapk1 -| the complex of tsc1b/tsc2 + tbc1d7 (phosphorylation)
- rps6ka3b group -| the complex of tsc1b/tsc2 + tbc1d7 (phosphorylation)
- si:ch73-335l21.1 -> pik3cd group (pik3cd, pik3cb, pik3r1, pik3r2, pik3r3b, zgc:158659, 104921281 [PIK3CA_B_D], 104933269 [PIK3CA_B_D], 104935068 [PIK3R1_2_3], 104928409 [PIK3R1_2_3], 104935222 [PIK3R1_2_3]) (phosphorylation)
- pik3cd group -> Phosphatidylinositol-3,4,5-trisphosphate
- pik3cd group -> mtor (phosphorylation)
- grb10b/104937108 [GRB10] -| igf1rb group
- rps6kb1a/104930044 [RPS6KB] -| si:ch73-335l21.1 (phosphorylation)

Genes:
- slc7a5 (104935930): large neutral amino acids transporter small subunit 1 [K13780]
- 104920210: large neutral amino acids transporter small subunit 1 isoform X1 [K13780]
- 104929379: 4F2 cell-surface antigen heavy chain [K06519]
- slc3a2b (104937562): 4F2 cell-surface antigen heavy chain [K06519]
- slc3a2a (104937690): 4F2 cell-surface antigen heavy chain [K06519]
- slc38a9 (104939284): sodium-coupled neutral amino acid transporter 9 isoform X2 [K14995]
- atp6v1ab (109141826): V-type proton ATPase catalytic subunit A [K02145; EC 7.1.2.2]
- atp6v1b2a (104929394): V-type proton ATPase subunit B, brain isoform [K02147]
- atp6v1b2b (104935770): LOW QUALITY PROTEIN: V-type proton ATPase subunit B, brain isoform [K02147]
- atp6v1c2 (104926070): V-type proton ATPase subunit C 1-B [K02148]
- atp6v1c1b (104937165): V-type proton ATPase subunit C 1-A [K02148]
- atp6v1c1 (104931583): V-type proton ATPase subunit C 1 [K02148]
- atp6v1d (104924929): V-type proton ATPase subunit D [K02149]
- atp6v1e1a (104940272): V-type proton ATPase subunit E 1 isoform X1 [K02150]
- atp6v1e1b (109141503): V-type proton ATPase subunit E 1 [K02150]
- atp6v1f (104938441): V-type proton ATPase subunit F [K02151]
- atp6v1g1 (104937366): V-type proton ATPase subunit G 1-like [K02152]
- atp6v1h (104917738): V-type proton ATPase subunit H isoform X1 [K02144]
- lamtor1 (104920126): ragulator complex protein LAMTOR1 [K20397]
- lamtor2 (104932165): ragulator complex protein LAMTOR2 [K20398]
- lamtor3 (104922569): ragulator complex protein LAMTOR3 [K04370]
- lamtor4 (104938443): ragulator complex protein LAMTOR4 [K20399]
- lamtor5 (104926711): ragulator complex protein LAMTOR5 [K16344]
- flcn (104929739): folliculin isoform X1 [K09594]
- fnip1 (104921038): folliculin-interacting protein 1 isoform X1 [K20400]
- rraga (109136711): ras-related GTP-binding protein A [K16185]
- rragca (109137645): ras-related GTP-binding protein C [K16186]
- rragcb (104921534): ras-related GTP-binding protein C [K16186]
- rragd (104936004): ras-related GTP-binding protein D isoform X1 [K16186]
- sesn2 (104922075): sestrin-2 isoform X1 [K20394]
- castor1 (104923684): cytosolic arginine sensor for mTORC1 subunit 1 [K23080]
- castor2 (104923981): cytosolic arginine sensor for mTORC1 subunit 2 [K23081]
- mios (109139840): GATOR complex protein MIOS [K20407]
- seh1l (104936233): nucleoporin SEH1 isoform X1 [K14299]
- wdr24 (104919694): GATOR complex protein WDR24 [K20408]
- sec13 (104931983): protein SEC13 homolog [K14004]
- depdc5 (104931867): GATOR complex protein DEPDC5 isoform X2 [K20404]
- nprl2 (104930953): GATOR complex protein NPRL2 [K20405]
- nprl3 (104918694): GATOR complex protein NPRL3 isoform X1 [K20406]
- skp2 (104938172): S-phase kinase-associated protein 2 isoform X2 [K03875]
- rnf152 (104931683): E3 ubiquitin-protein ligase RNF152 [K15705; EC 2.3.2.27]
- rptor (104921544): regulatory-associated protein of mTOR isoform X2 [K07204]
- akt1s1 (104939070): proline-rich AKT1 substrate 1 [K16184]
- mtor (104919512): serine/threonine-protein kinase mTOR isoform X1 [K07203; EC 2.7.11.1]
- si:dkeyp-97e7.9 (104939571): DEP domain-containing mTOR-interacting protein [K20402]
- deptor (104937887): DEP domain-containing mTOR-interacting protein isoform X1 [K20402]
- mlst8 (104918918): target of rapamycin complex subunit LST8 [K08266]
- telo2 (104919683): telomere length regulation protein TEL2 homolog [K11137]
- tti1 (104929164): TELO2-interacting protein 1 homolog [K20403]
- clip1a (104920291): CAP-Gly domain-containing linker protein 1 isoform X1 [K10421]
- clip1b (104937607): CAP-Gly domain-containing linker protein 1 isoform X1 [K10421]
- grb10b (104934758): growth factor receptor-bound protein 10 isoform X1 [K20064]
- 104937108: growth factor receptor-bound protein 10 isoform X1 [K20064]
- zgc:123305 (104936292): phosphatidate phosphatase LPIN2 isoform X2 [K15728; EC 3.1.3.4]
- lpin2 (104926156): phosphatidate phosphatase LPIN2 isoform X1 [K15728; EC 3.1.3.4]
- lpin1a (104921770): phosphatidate phosphatase LPIN1 isoform X1 [K15728; EC 3.1.3.4]
- lpin2 (104925299): phosphatidate phosphatase LPIN2 isoform X2 [K15728; EC 3.1.3.4]
- lpin1b (104925645): phosphatidate phosphatase LPIN1 isoform X1 [K15728; EC 3.1.3.4]
- ulk1a (104933467): serine/threonine-protein kinase ULK1 isoform X1 [K21357; EC 2.7.11.1]
- ulk1b (104920108): serine/threonine-protein kinase ULK1 isoform X1 [K21357; EC 2.7.11.1]
- ulk2 (104930671): serine/threonine-protein kinase ULK2 [K08269; EC 2.7.11.1]
- eif4ebp1 (104920315): eukaryotic translation initiation factor 4E-binding protein 1 [K07205]
- 104920089: eukaryotic translation initiation factor 4E-binding protein 2 isoform X1 [K07205]
- 104917906: eukaryotic translation initiation factor 4E-1A [K03259]
- eif4e2 (104935096): eukaryotic translation initiation factor 4E type 2 isoform X5 [K03259]
- eif4e2rs1 (104934894): eukaryotic translation initiation factor 4E type 2 [K03259]
- eif4eb (104929590): eukaryotic translation initiation factor 4E-1A [K03259]
- eif4e1c (104930148): eukaryotic translation initiation factor 4E-like [K03259]
- rps6kb1a (104933515): ribosomal protein S6 kinase beta-1 isoform X1 [K04688; EC 2.7.11.1]
- 104930044: ribosomal protein S6 kinase beta-2 isoform X1 [K04688; EC 2.7.11.1]
- eif4ba (104937286): eukaryotic translation initiation factor 4B isoform X1 [K03258]
- rps6 (104930182): 40S ribosomal protein S6 [K02991]
- strada (104930220): STE20-related kinase adapter protein alpha isoform X1 [K08271]
- stradb (104921753): STE20-related kinase adapter protein beta isoform X1 [K17532]
- stk11 (104929660): serine/threonine-protein kinase STK11 [K07298; EC 2.7.11.1]
- cab39l1 (104920572): calcium-binding protein 39 [K08272]
- cab39l (104929106): calcium-binding protein 39 [K08272]
- cab39 (104919395): calcium-binding protein 39 [K08272]
- prkaa1 (104924922): 5'-AMP-activated protein kinase catalytic subunit alpha-1 [K07198; EC 2.7.11.31]
- prkaa2 (104919125): 5'-AMP-activated protein kinase catalytic subunit alpha-2 isoform X1 [K07198; EC 2.7.11.31]
- tsc1b (104923614): hamartin [K07206]
- tsc2 (104927875): tuberin isoform X2 [K07207]
- tbc1d7 (104932408): TBC1 domain family member 7 [K20396]
- rheb (104932042): GTP-binding protein Rheb [K07208]
- rhebl1 (104938403): GTP-binding protein Rheb [K07208]
- ddit4 (104928555): DNA damage-inducible transcript 4 protein [K08270]
- 104930521: DNA damage-inducible transcript 4 protein [K08270]
- wnt1 (104932478): proto-oncogene Wnt-1 [K03209]
- 104922301: protein Wnt-2b-A [K00182]
- wnt2 (104925521): protein Wnt-2 isoform X1 [K00182]
- 104932064: protein Wnt-2b-A [K00182]
- wnt3 (104925160): proto-oncogene Wnt-3 [K00312]
- wnt3a (109141721): protein Wnt-3a [K00312]
- wnt4 (104923622): protein Wnt-4 [K00408]
- wnt4b (104932544): protein Wnt-4 [K00408]
- wnt5a (104931731): protein Wnt-5a [K00444]
- wnt5b (104924622): protein Wnt-5b isoform X2 [K00444]
- wnt6b (104919603): protein Wnt-6 [K00445]
- wnt7ab (104940226): protein Wnt-7a [K00572]
- wnt7aa (104929678): protein Wnt-7a [K00572]
- wnt7bb (104921012): protein Wnt-7b isoform X2 [K00572]
- wnt7ba (104933513): protein Wnt-7b isoform X1 [K00572]
- wnt8b (104930490): protein Wnt-8b [K00714]
- 104924241: protein Wnt-8 [K00714]
- 104924242: protein Wnt-8a-like [K00714]
- wnt9b (104923918): protein Wnt-9b [K01064]
- wnt9a (109140386): protein Wnt-9a isoform X1 [K01064]
- wnt10b (104932464): protein Wnt-10b isoform X2 [K01357]
- wnt10a (104919614): protein Wnt-10a isoform X1 [K01357]
- wnt11 (104933905): protein Wnt-11 [K01384]
- wnt16 (104934562): protein Wnt-16 [K01558]
- fzd1 (104925482): frizzled-1 isoform X1 [K02432]
- 104936971: frizzled-7-A [K02432]
- fzd2 (104925888): frizzled-2 [K02235]
- 104940210: frizzled-3 [K02329]
- fzd3a (104927081): frizzled-3 isoform X1 [K02329]
- fzd4 (104920116): frizzled-4 [K02354]
- fzd5 (104923589): frizzled-5 [K02375]
- 104929446: frizzled-8 [K02375]
- fzd8a (104927254): frizzled-8 [K02375]
- fzd6 (104923779): frizzled-6 [K02376]
- fzd10 (104923087): frizzled-10 [K02842]
- fzd9b (109138626): frizzled-9 [K02842]
- lrp6 (104933402): low-density lipoprotein receptor-related protein 6 [K03068]
- lrp5 (104939163): low-density lipoprotein receptor-related protein 5 [K03068]
- dvl2 (104937819): segment polarity protein dishevelled homolog DVL-2 [K02353]
- dvl1 (104924672): segment polarity protein dishevelled homolog DVL-1 isoform X1 [K02353]
- 104933929: segment polarity protein dishevelled homolog DVL-3 [K02353]
- dvl3b (104934174): segment polarity protein dishevelled homolog DVL-3-like [K02353]
- gsk3ba (104936875): glycogen synthase kinase-3 beta isoform X1 [K03083; EC 2.7.11.26]
- 104931067: tumor necrosis factor [K03156]
- 104931068: tumor necrosis factor-like [K03156]
- tnfb (104933337): tumor necrosis factor-like [K03156]
- tnfrsf1a (104929001): tumor necrosis factor receptor superfamily member 1A [K03158]
- ikbkb (104921662): inhibitor of nuclear factor kappa-B kinase subunit beta [K07209; EC 2.7.11.10]
- insb (104923900): insulin isoform X1 [K04526]
- ins (109142434): insulin [K04526]
- 104931882: insulin isoform X1 [K04526]
- igf3 (104935275): insulin-like growth factor I [K05459]
- igf1 (104926290): insulin-like growth factor I precursor [K05459]
- insra (104926189): insulin receptor isoform X1 [K04527; EC 2.7.10.1]
- insrb (104920253): insulin receptor [K04527; EC 2.7.10.1]
- igf1rb (104920736): insulin-like growth factor 1 receptor [K05087; EC 2.7.10.1]
- igf1ra (104921706): LOW QUALITY PROTEIN: insulin-like growth factor 1 receptor [K05087; EC 2.7.10.1]
- grb2b (104929435): growth factor receptor-bound protein 2 isoform X1 [K04364]
- sos2 (104935981): son of sevenless homolog 2 [K03099]
- sos1 (104935443): son of sevenless homolog 1 [K03099]
- hras (104920460): GTPase HRas [K02833]
- kras (104924376): GTPase KRas isoform X1 [K07827]
- zgc:55558 (104930345): GTPase HRas [K07827]
- braf (104938610): serine/threonine-protein kinase B-raf isoform X2 [K04365; EC 2.7.11.1]
- raf1a (104940217): RAF proto-oncogene serine/threonine-protein kinase isoform X1 [K04366; EC 2.7.11.1]
- map2k1 (104922316): dual specificity mitogen-activated protein kinase kinase 1 [K04368; EC 2.7.12.2]
- map2k2a (104920827): dual specificity mitogen-activated protein kinase kinase 2 [K04369; EC 2.7.12.2]
- map2k2b (104929670): dual specificity mitogen-activated protein kinase kinase 2-like isoform X1 [K04369; EC 2.7.12.2]
- mapk3 (104929510): mitogen-activated protein kinase 1 [K04371; EC 2.7.11.24]
- mapk1 (104932685): mitogen-activated protein kinase 1 [K04371; EC 2.7.11.24]
- rps6ka3b (104934069): ribosomal protein S6 kinase alpha-3 isoform X1 [K04373; EC 2.7.11.1]
- rps6ka1 (104940400): ribosomal protein S6 kinase alpha-1 isoform X1 [K04373; EC 2.7.11.1]
- rps6kal (104920608): LOW QUALITY PROTEIN: ribosomal protein S6 kinase alpha-6 [K04373; EC 2.7.11.1]
- rps6ka2 (104927893): ribosomal protein S6 kinase alpha-2-like [K04373; EC 2.7.11.1]
- si:ch73-335l21.1 (104923989): insulin receptor substrate 1-B [K16172]
- 104935068: phosphatidylinositol 3-kinase regulatory subunit gamma [K02649]
- 104928409: phosphatidylinositol 3-kinase regulatory subunit gamma isoform X1 [K02649]
- 104935222: phosphatidylinositol 3-kinase regulatory subunit alpha isoform X1 [K02649]
- pik3r1 (104930938): phosphatidylinositol 3-kinase regulatory subunit alpha isoform X2 [K02649]
- pik3r2 (104921004): phosphatidylinositol 3-kinase regulatory subunit gamma isoform X1 [K02649]
- pik3r3b (104934458): phosphatidylinositol 3-kinase regulatory subunit gamma isoform X3 [K02649]
- pik3cd (104927097): phosphatidylinositol 4,5-bisphosphate 3-kinase catalytic subunit delta isoform isoform X1 [K00922; EC 2.7.1.153]
- pik3cb (104919391): phosphatidylinositol 4,5-bisphosphate 3-kinase catalytic subunit beta isoform [K00922; EC 2.7.1.153]
- zgc:158659 (104934900): phosphatidylinositol 4,5-bisphosphate 3-kinase catalytic subunit alpha isoform [K00922; EC 2.7.1.153]
- 104921281: phosphatidylinositol 4,5-bisphosphate 3-kinase catalytic subunit alpha isoform [K00922; EC 2.7.1.153]
- 104933269: phosphatidylinositol 4,5-bisphosphate 3-kinase catalytic subunit alpha isoform [K00922; EC 2.7.1.153]
- ptenb (104936542): phosphatidylinositol 3,4,5-trisphosphate 3-phosphatase and dual-specificity protein phosphatase PTEN [K01110; EC 3.1.3.16, 3.1.3.48, 3.1.3.67]
- 104929647: phosphatidylinositol 3,4,5-trisphosphate 3-phosphatase and dual-specificity protein phosphatase PTEN isoform X1 [K01110; EC 3.1.3.16, 3.1.3.48, 3.1.3.67]
- pdpk1b (104923215): 3-phosphoinositide-dependent protein kinase 1 isoform X2 [K06276; EC 2.7.11.1]
- akt3b (104918516): RAC-gamma serine/threonine-protein kinase [K04456; EC 2.7.11.1]
- akt2 (104940519): RAC-beta serine/threonine-protein kinase [K04456; EC 2.7.11.1]
- akt3a (104931217): RAC-gamma serine/threonine-protein kinase isoform X1 [K04456; EC 2.7.11.1]
- akt1 (104924791): RAC-alpha serine/threonine-protein kinase [K04456; EC 2.7.11.1]
- 104935530: RAC-beta serine/threonine-protein kinase [K04456; EC 2.7.11.1]
- 104930409: inhibitor of nuclear factor kappa-B kinase subunit alpha isoform X1 [K04467; EC 2.7.11.10]
- 104928982: inhibitor of nuclear factor kappa-B kinase subunit alpha isoform X1 [K04467; EC 2.7.11.10]
- mapkap1 (104934740): target of rapamycin complex 2 subunit MAPKAP1 [K20410]
- 104928039: rapamycin-insensitive companion of mTOR isoform X2 [K08267]
- rictor (104930662): rapamycin-insensitive companion of mTOR [K08267]
- 104940542: proline-rich protein 5 isoform X2 [K20411]
- prr5a (104940455): proline-rich protein 5 isoform X1 [K20411]
- prr5l (104938934): proline-rich protein 5-like [K20411]
- rhoaa (104933039): rho-related GTP-binding protein RhoA-C [K04513]
- 104933314: transforming protein RhoA [K04513]
- 104931794: rho-related GTP-binding protein RhoA-C [K04513]
- 104932082: transforming protein RhoA [K04513]
- rhoab (104918352): rho-related GTP-binding protein RhoA-B [K04513]
- prkcab (104918810): protein kinase C alpha type isoform X1 [K02677; EC 2.7.11.13]
- prkcaa (104927125): protein kinase C alpha type [K02677; EC 2.7.11.13]
- 104929965: protein kinase C beta type isoform X1 [K19662; EC 2.7.11.13]
- prkcbb (104917655): protein kinase C beta type isoform X1 [K19662; EC 2.7.11.13]
- prkcg (104929793): protein kinase C alpha type [K19663; EC 2.7.11.13]
- sgk2b (104923042): serine/threonine-protein kinase Sgk1 isoform X1 [K13302; EC 2.7.11.1]
- si:ch211-195b13.1 (104937362): serine/threonine-protein kinase Sgk1 isoform X1 [K13302; EC 2.7.11.1]
- sgk1 (104925665): serine/threonine-protein kinase Sgk1 isoform X2 [K13302; EC 2.7.11.1]

Compounds on the reference map, across all species:
AMP; L-Arginine; L-Leucine; Phosphatidylinositol-3,4,5-trisphosphate

The pathway described above: mTOR signaling pathway - Larimichthys crocea (large yellow croaker)
KEGG pathway lco04150
Class: Environmental Information Processing > Signal transduction

The mammalian (mechanistic) target of rapamycin (mTOR) is a highly conserved serine/threonine protein kinase, which exists in two complexes termed mTOR complex 1 (mTORC1) and 2 (mTORC2). mTORC1 contains mTOR, Raptor, PRAS40, Deptor, mLST8, Tel2 and Tti1. mTORC1 is activated by the presence of growth factors, amino acids, energy status, stress and oxygen levels to regulate several biological processes, including lipid metabolism, autophagy, protein synthesis and ribosome biogenesis. On the other hand, mTORC2, which consists of mTOR, mSin1, Rictor, Protor, Deptor, mLST8, Tel2 and Tti1, responds to growth factors and controls cytoskeletal organization, metabolism and survival.

Related pathways:
- Glycerolipid metabolism; MAPK signaling pathway; Autophagy - animal; Regulation of actin cytoskeleton; Insulin signaling pathway
